Pathway: Epstein-Barr virus infection - Pteronotus mesoamericanus (Parnell's mustached bat)
KEGG pathway ppam05169
Organism: Pteronotus mesoamericanus (Parnell's mustached bat) (Eukaryotes > Animals > Mammals > Chiroptera)
Genes are placed on KEGG's reference pathway by orthology. The organism may not use every step.
Class: Human Diseases > Infectious disease: viral

Interactions and regulation (reference wiring, genes placed by orthology)
  TLR2 activates MYD88.
  MYD88 activates IRAK4/IRAK1.
  IRAK4/IRAK1 activates TAB1/TAB2.
  NFKB1/RELA dissociates from NFKBIB/NFKBIA/NFKBIE.
  NFKB1/RELA induces expression of TNF and IL6.
  FAS activates FADD.
  FADD activates CASP8.
  CASP8 activates CASP3 and BID.
  BID activates BAX/BAK1.
  BAX/BAK1 indirectly activates 129062822 [CYC] group (129062822 [CYC], 129082218 [CYC], 129083450 [CYC], 129084433 [CYC]).
  129062822 [CYC] group activates APAF1.
  APAF1 activates CASP9.
  CASP9 activates CASP3.
  EIF2AK2 activates FADD.
  RIGI activates MAVS.
  MAVS activates the complex of TRAF6 + MAP3K7 + TAB1/TAB2 and TRAF3.
  The complex of TRAF6 + MAP3K7 + TAB1/TAB2 activates CHUK/IKBKB/IKBKG by phosphorylation.
  CHUK/IKBKB/IKBKG phosphorylates NFKBIB/NFKBIA/NFKBIE.
  TRAF3 activates the complex of TBK1 + IKBKE.
  The complex of TBK1 + IKBKE activates IRF7 and IRF3 by phosphorylation.
  IRF3 induces expression of 129078455 [IFNA] and IFNB1.
  IRF7 induces expression of 129078455 [IFNA] and IFNB1.
  IFNB1/129078455 [IFNA] activates IFNAR1/IFNAR2.
  IFNAR1/IFNAR2 activates JAK1 and TYK2.
  JAK1 activates the complex of STAT1 + STAT2 + IRF9.
  The complex of STAT1 + STAT2 + IRF9 induces expression of EIF2AK2, OAS1 group (OAS1, OAS3, OAS2, 129085425 [OAS]), IRF7, CXCL10 and ISG15.
  TYK2 activates the complex of STAT1 + STAT2 + IRF9.
  The complex of TAP1/TAP2 + TAPBP binds the complex of PDIA3 + CALR.
  The complex of PDIA3 + CALR binds 129066830 [MHC1] group (129066830 [MHC1], 129067302 [MHC1], 129067380 [MHC1], 129067407 [MHC1], 129067534 [MHC1], 129073400 [MHC1], 129082578 [MHC1], 129082579 [MHC1], 129082581 [MHC1], 129082582 [MHC1], 129082583 [MHC1], 129082586 [MHC1], 129082587 [MHC1], 129082589 [MHC1], 129082590 [MHC1], 129082591 [MHC1], 129082592 [MHC1], 129082596 [MHC1], 129082597 [MHC1], 129082598 [MHC1]).
  129066830 [MHC1] group binds B2M.
  The complex of SIN3A + SAP30L/SAP30 + CIRSR + NCOR2 + HDAC2/HDAC1 inhibits RBPJL/RBPJ.
  RBPJL/RBPJ induces expression of CR2/129062055 [CR2], HES1, FCER2, RUNX3 and MYC.
  129073208 [USP7]/129083299 [USP7] activates TP53.
  TP53 induces expression of CDKN1A, GADD45A/GADD45B/GADD45G, BAX, BAK1, DDB2 and POLK.
  TRAF3/TRAF5 indirectly activates PIK3CD group (PIK3CD, PIK3CA, PIK3CB, PIK3R3, PIK3R1, PIK3R2) and MAP3K14.
  MAP3K14 activates CHUK by phosphorylation.
  CHUK activates RELB/NFKB2 by phosphorylation.
  RELB/NFKB2 induces expression of FCER2, ENTPD1/ENTPD8/ENTPD3, CD40, CD44, ITGAL, CD58, ICAM1, VIM, TNFAIP3 and BCL2.
  PIK3CD group activates Phosphatidylinositol-3,4,5-trisphosphate.
  Phosphatidylinositol-3,4,5-trisphosphate activates AKT1/AKT3/AKT2.
  NFKB1/RELA induces expression of FCER2, ENTPD1/ENTPD8/ENTPD3, CD40, CD44, ITGAL, CD58, ICAM1, VIM, TNFAIP3 and BCL2.
  MDM2 inhibits TP53 by ubiquitination.
  TRADD indirectly activates MAP3K14.
  TRADD activates the complex of TRAF6 + TAB1/TAB2 + MAP3K7 and the complex of TRAF2 + RIPK1.
  The complex of TRAF2 + RIPK1 activates MAP2K3/MAP2K6.
  MAP2K3/MAP2K6 activates MAPK14 group (MAPK14, MAPK13, MAPK12, MAPK11) by phosphorylation.
  MAPK14 group activates JUN by phosphorylation.
  JUN induces expression of FCER2, ENTPD1/ENTPD8/ENTPD3, CD40, CD44, ITGAL, CD58, ICAM1, VIM, TNFAIP3 and BCL2.
  MAP3K7 activates CHUK/IKBKB/IKBKG and MAP2K4/MAP2K7 by phosphorylation.
  MAP2K4/MAP2K7 activates MAPK9/MAPK8/MAPK10 by phosphorylation.
  MAPK9/MAPK8/MAPK10 activates JUN by phosphorylation.
  NEDD4 inhibits LYN and SYK by ubiquitination.
  SYK activates PIK3CD group.
  PIK3CD group activates RAC1/129078413 [RAC1].
  LYN activates PIK3CD group.
  JAK3 activates the complex of STAT1 + STAT3.
  SKP2 inhibits CDKN1B by ubiquitination.
  CDKN1B inhibits the complex of CDK4/CDK6 + CCND1/CCND2/CCND3 and CCNA2 group (CCNA2, CCNA1, CCNE1, CCNE2).
  CCNA2 group phosphorylates RB1.
  RB1 dissociates from E2F1/E2F2/E2F3.
  The complex of CDK4/CDK6 + CCND1/CCND2/CCND3 phosphorylates RB1.
  CDKN1A inhibits the complex of CDK4/CDK6 + CCND1/CCND2/CCND3 and CCNA2 group.
  SKP2 activates RB1 by ubiquitination.
  129064951 [IGH] activates LYN and SYK.
  SYK activates the complex of BTK + BLNK.
  SYK indirectly activates SYK.
  The complex of BTK + BLNK activates PLCG2.
  PLCG2 activates D-myo-Inositol 1,4,5-trisphosphate.
  LYN activates the complex of BTK + BLNK.
  LYN indirectly activates LYN.

Genes
  PIK3CD (129075675): phosphatidylinositol 4,5-bisphosphate 3-kinase catalytic subunit delta isoform isoform X1 [K00922; EC 2.7.1.153]
  PIK3CA (129076577): phosphatidylinositol 4,5-bisphosphate 3-kinase catalytic subunit alpha isoform [K00922; EC 2.7.1.153]
  PIK3CB (129088291): phosphatidylinositol 4,5-bisphosphate 3-kinase catalytic subunit beta isoform [K00922; EC 2.7.1.153]
  ENTPD1 (129077067): ectonucleoside triphosphate diphosphohydrolase 1 isoform X1 [K01510; EC 3.6.1.5]
  ENTPD8 (129079507): LOW QUALITY PROTEIN: ectonucleoside triphosphate diphosphohydrolase 8 [K01510; EC 3.6.1.5]
  ENTPD3 (129088460): ectonucleoside triphosphate diphosphohydrolase 3 [K01510; EC 3.6.1.5]
  APAF1 (129071395): apoptotic protease-activating factor 1 [K02084]
  CDK4 (129075823): cyclin-dependent kinase 4 [K02089; EC 2.7.11.22]
  CDK6 (129063507): cyclin-dependent kinase 6 [K02091; EC 2.7.11.22]
  BAX (129082924): apoptosis regulator BAX [K02159]
  BCL2 (129078764): apoptosis regulator Bcl-2 isoform X1 [K02161]
  CASP3 (129064891): caspase-3 isoform X1 [K02187; EC 3.4.22.56]
  FADD (129068522): FAS-associated death domain protein [K02373]
  NFKB1 (129085322): nuclear factor NF-kappa-B p105 subunit isoform X1 [K02580]
  NFKBIB (129076653): NF-kappa-B inhibitor beta isoform X1 [K02581]
  PIK3R3 (129069407): phosphatidylinositol 3-kinase regulatory subunit gamma isoform X1 [K02649]
  PIK3R1 (129074590): phosphatidylinositol 3-kinase regulatory subunit alpha isoform X1 [K02649]
  PIK3R2 (129074969): phosphatidylinositol 3-kinase regulatory subunit beta [K02649]
  RIPK1 (129085546): receptor-interacting serine/threonine-protein kinase 1 [K02861; EC 2.7.11.1]
  PSMD2 (129077083): 26S proteasome non-ATPase regulatory subunit 2 [K03028]
  PSMD4 (129062287): 26S proteasome non-ATPase regulatory subunit 4 isoform X1 [K03029]
  129074425: 26S proteasome regulatory subunit N10 [K03029]
  PSMD14 (129061831): 26S proteasome non-ATPase regulatory subunit 14 [K03030]
  129075451: 26S proteasome regulatory subunit N12 [K03031]
  PSMD8 (129083233): 26S proteasome non-ATPase regulatory subunit 8 [K03031]
  PSMD1 (129069109): 26S proteasome non-ATPase regulatory subunit 1 [K03032]
  PSMD3 (129087043): 26S proteasome non-ATPase regulatory subunit 3 [K03033]
  PSMD12 (129070222): 26S proteasome non-ATPase regulatory subunit 12 [K03035]
  PSMD11 (129070262): 26S proteasome non-ATPase regulatory subunit 11 [K03036]
  PSMD6 (129088511): 26S proteasome non-ATPase regulatory subunit 6 isoform X1 [K03037]
  PSMD7 (129075229): 26S proteasome non-ATPase regulatory subunit 7 [K03038]
  PSMD13 (129073146): 26S proteasome non-ATPase regulatory subunit 13 [K03039]
  PSMC2 (129063103): 26S proteasome regulatory subunit 7 isoform X1 [K03061]
  129079112: 26S proteasome regulatory subunit T1 [K03061]
  PSMC1 (129065838): 26S proteasome regulatory subunit 4 [K03062]
  129075104: 26S proteasome regulatory subunit T2 [K03062]
  PSMC4 (129076643): 26S proteasome regulatory subunit 6B [K03063]
  PSMC6 (129066032): 26S proteasome regulatory subunit 10B [K03064]
  PSMC3 (129081429): 26S proteasome regulatory subunit 6A [K03065]
  PSMC5 (129070204): 26S proteasome regulatory subunit 8 [K03066]
  TNF (129066972): tumor necrosis factor [K03156]
  CD40 (129070434): tumor necrosis factor receptor superfamily member 5 [K03160]
  TRADD (129075095): tumor necrosis factor receptor type 1-associated DEATH domain protein [K03171]
  TRAF2 (129079528): TNF receptor-associated factor 2 [K03173; EC 2.3.2.27]
  TRAF3 (129066167): TNF receptor-associated factor 3 [K03174]
  TRAF6 (129080456): TNF receptor-associated factor 6 [K03175; EC 2.3.2.27]
  POLK (129074622): DNA polymerase kappa isoform X1 [K03511; EC 2.7.7.7]
  SKP2 (129079051): S-phase kinase-associated protein 2 isoform X1 [K03875]
  129062055: complement receptor type 2 [K04012]
  CR2 (129062464): LOW QUALITY PROTEIN: complement receptor type 2 [K04012]
  MYC (129084081): myc proto-oncogene protein [K04377]
  FAS (129069755): tumor necrosis factor receptor superfamily member 6 [K04390]
  RAC1 (129068140): ras-related C3 botulinum toxin substrate 1 isoform X1 [K04392]
  129078413: ras-related C3 botulinum toxin substrate 1-like [K04392]
  CASP8 (129080711): caspase-8 [K04398; EC 3.4.22.61]
  CASP9 (129075586): caspase-9 [K04399; EC 3.4.22.62]
  GADD45A (129069921): growth arrest and DNA damage-inducible protein GADD45 alpha [K04402]
  GADD45B (129081112): growth arrest and DNA damage-inducible protein GADD45 beta [K04402]
  GADD45G (129082291): growth arrest and DNA damage-inducible protein GADD45 gamma [K04402]
  TAB1 (129077831): TGF-beta-activated kinase 1 and MAP3K7-binding protein 1 isoform X1 [K04403]
  TAB2 (129067833): TGF-beta-activated kinase 1 and MAP3K7-binding protein 2 [K04404]
  MAP3K7 (129067639): mitogen-activated protein kinase kinase kinase 7 isoform X1 [K04427; EC 2.7.11.25]
  MAP2K4 (129068797): dual specificity mitogen-activated protein kinase kinase 4 isoform X1 [K04430; EC 2.7.12.2]
  MAP2K7 (129078555): dual specificity mitogen-activated protein kinase kinase 7 isoform X1 [K04431; EC 2.7.12.2]
  MAP2K3 (129068738): dual specificity mitogen-activated protein kinase kinase 3 [K04432; EC 2.7.12.2]
  MAP2K6 (129070245): dual specificity mitogen-activated protein kinase kinase 6 isoform X1 [K04433; EC 2.7.12.2]
  MAPK9 (129065007): mitogen-activated protein kinase 9 isoform X1 [K04440; EC 2.7.11.24]
  MAPK8 (129069687): mitogen-activated protein kinase 8 isoform X1 [K04440; EC 2.7.11.24]
  MAPK10 (129085376): mitogen-activated protein kinase 10 isoform X1 [K04440; EC 2.7.11.24]
  MAPK14 (129067412): mitogen-activated protein kinase 14 isoform X1 [K04441; EC 2.7.11.24]
  MAPK13 (129067413): mitogen-activated protein kinase 13 [K04441; EC 2.7.11.24]
  MAPK12 (129068299): mitogen-activated protein kinase 12 [K04441; EC 2.7.11.24]
  MAPK11 (129068300): mitogen-activated protein kinase 11 [K04441; EC 2.7.11.24]
  JUN (129070771): transcription factor Jun [K04448]
  TP53 (129072290): cellular tumor antigen p53 [K04451]
  AKT1 (129066231): RAC-alpha serine/threonine-protein kinase [K04456; EC 2.7.11.1]
  AKT3 (129073033): RAC-gamma serine/threonine-protein kinase [K04456; EC 2.7.11.1]
  AKT2 (129076641): RAC-beta serine/threonine-protein kinase [K04456; EC 2.7.11.1]
  MAP3K14 (129086451): mitogen-activated protein kinase kinase kinase 14 [K04466; EC 2.7.11.25]
  CHUK (129077110): inhibitor of nuclear factor kappa-B kinase subunit alpha isoform X1 [K04467; EC 2.7.11.10]
  NFKB2 (129077297): nuclear factor NF-kappa-B p100 subunit isoform X1 [K04469]
  CCND1 (129068523): G1/S-specific cyclin-D1 [K04503]
  STAT3 (129086937): signal transducer and activator of transcription 3 isoform X1 [K04692]
  IRF9 (129074057): interferon regulatory factor 9 [K04693]
  BID (129081160): BH3-interacting domain death agonist [K04726]
  MYD88 (129088050): myeloid differentiation primary response protein MyD88 [K04729]
  IRAK1 (129074364): interleukin-1 receptor-associated kinase 1 isoform X1 [K04730; EC 2.7.11.1]
  IRAK4 (129084910): interleukin-1 receptor-associated kinase 4 [K04733; EC 2.7.11.1]
  NFKBIA (129082066): NF-kappa-B inhibitor alpha [K04734]
  RELA (129068571): transcription factor p65 [K04735]
  IFNAR1 (129074194): interferon alpha/beta receptor 1 [K05130]
  IFNAR2 (129074177): interferon alpha/beta receptor 2 isoform X1 [K05131]
  IL6 (129063428): interleukin-6 [K05405]
  TBK1 (129075846): serine/threonine-protein kinase TBK1 [K05410; EC 2.7.11.10]
  IRF3 (129082940): interferon regulatory factor 3 [K05411]
  129078455: interferon alpha [K05414]
  IFNB1 (129078454): interferon beta [K05415]
  TAP1 (129067354): antigen peptide transporter 1 isoform X1 [K05653; EC 7.4.2.14]
  TAP2 (129067353): antigen peptide transporter 2 [K05654; EC 7.4.2.14]
  ITGAL (129078038): integrin alpha-L isoform X1 [K05718]
  LYN (129077477): tyrosine-protein kinase Lyn isoform X1 [K05854; EC 2.7.10.2]
  SYK (129082351): tyrosine-protein kinase SYK isoform X1 [K05855; EC 2.7.10.2]
  PLCG2 (129075160): 1-phosphatidylinositol 4,5-bisphosphate phosphodiesterase gamma-2 [K05859; EC 3.1.4.11]
  NFKBIE (129067054): NF-kappa-B inhibitor epsilon [K05872]
  RBPJL (129070438): recombining binding protein suppressor of hairless [K06053]
  RBPJ (129077566): recombining binding protein suppressor of hairless [K06053]
  HES1 (129079985): transcription factor HES-1 [K06054]
  SNW1 (129065861): SNW domain-containing protein 1 [K06063]
  NCOR2 (129087329): nuclear receptor co-repressor 2 [K06065]
  CIRSR (129061661): CBF1 interacting corepressor [K06066]
  HDAC2 (129067712): histone deacetylase 2 [K06067; EC 3.5.1.98]
  HDAC1 (129069270): histone deacetylase 1 [K06067; EC 3.5.1.98]
  CD44 (129080465): CD44 antigen isoform X1 [K06256]
  129086044: T-cell surface glycoprotein CD3 delta chain [K06450]
  129086043: T-cell surface glycoprotein CD3 epsilon chain [K06451]
  129085841: T-cell surface glycoprotein CD3 gamma chain [K06452]
  CD247 (129081941): T-cell surface glycoprotein CD3 zeta chain [K06453]
  CD19 (129078086): LOW QUALITY PROTEIN: B-lymphocyte antigen CD19 [K06465]
  FCER2 (129064963): low affinity immunoglobulin epsilon Fc receptor [K06468]
  ICAM1 (129061417): intercellular adhesion molecule 1 isoform X1 [K06490]
  CD58 (129063920): CD58 antigen [K06492]
  RB1 (129080865): retinoblastoma-associated protein isoform X1 [K06618]
  E2F3 (129085787): transcription factor E2F3 [K06620]
  CDKN1B (129085013): cyclin-dependent kinase inhibitor 1B [K06624]
  CDKN1A (129067419): cyclin-dependent kinase inhibitor 1 [K06625]
  CCNE1 (129068119): G1/S-specific cyclin-E1 [K06626]
  CCNE2 (129084214): G1/S-specific cyclin-E2 [K06626]
  CCNA2 (129061281): cyclin-A2 [K06627]
  CCNA1 (129081141): cyclin-A1 [K06627]
  MDM2 (129075868): E3 ubiquitin-protein ligase Mdm2 isoform X1 [K06643; EC 2.3.2.27]
  ADRM1 (129073845): proteasomal ubiquitin receptor ADRM1 [K06691]
  129066830: patr class I histocompatibility antigen, A-126 alpha chain-like [K06751]
  129067302: patr class I histocompatibility antigen, A-126 alpha chain-like [K06751]
  129067380: LOW QUALITY PROTEIN: popy Class I histocompatibility antigen, A-1 alpha chain-like [K06751]
  129067407: patr class I histocompatibility antigen, A-126 alpha chain-like [K06751]
  129067534: saoe class I histocompatibility antigen, A alpha chain-like [K06751]
  129073400: patr class I histocompatibility antigen, A-108 alpha chain-like [K06751]
  129082578: class I histocompatibility antigen, Gogo-B*0201 alpha chain-like [K06751]
  129082579: class I histocompatibility antigen, Gogo-B*0201 alpha chain-like [K06751]
  129082581: class I histocompatibility antigen, Gogo-C*0202 alpha chain-like [K06751]
  129082582: HLA class I histocompatibility antigen, alpha chain F-like [K06751]
  129082583: patr class I histocompatibility antigen, A-126 alpha chain-like isoform X1 [K06751]
  129082586: patr class I histocompatibility antigen, A-126 alpha chain-like [K06751]
  129082587: HLA class I histocompatibility antigen, alpha chain G-like [K06751]
  129082589: class I histocompatibility antigen, Gogo-C*0202 alpha chain-like [K06751]
  129082590: class I histocompatibility antigen, Gogo-C*0202 alpha chain-like [K06751]
  129082591: patr class I histocompatibility antigen, A-126 alpha chain-like [K06751]
  129082592: HLA class I histocompatibility antigen, B alpha chain-like [K06751]
  129082596: patr class I histocompatibility antigen, A-126 alpha chain-like [K06751]
  129082597: class I histocompatibility antigen, Gogo-C*0202 alpha chain-like [K06751]
  129082598: patr class I histocompatibility antigen, A-2 alpha chain-like isoform X1 [K06751]
  129066985: LOW QUALITY PROTEIN: HLA class II histocompatibility antigen, DQ beta 1 chain-like [K06752]
  129066987: HLA class II histocompatibility antigen, DM beta chain isoform X1 [K06752]
  129066989: HLA class II histocompatibility antigen, DM alpha chain [K06752]
  129067350: HLA class II histocompatibility antigen, DR alpha chain [K06752]
  129067351: DLA class II histocompatibility antigen, DR-1 beta chain [K06752]
  129067352: SLA class II histocompatibility antigen, DQ haplotype D alpha chain-like [K06752]
  129073401: LOW QUALITY PROTEIN: HLA class II histocompatibility antigen, DP beta 1 chain-like [K06752]
  129064951: immunoglobulin heavy chain [K06856]
  IKBKB (129064790): inhibitor of nuclear factor kappa-B kinase subunit beta isoform X1 [K07209; EC 2.7.11.10]
  IKBKG (129074378): NF-kappa-B essential modulator [K07210]
  IKBKE (129062348): inhibitor of nuclear factor kappa-B kinase subunit epsilon [K07211; EC 2.7.11.10]
  BTK (129069600): tyrosine-protein kinase BTK [K07370; EC 2.7.10.2]
  BLNK (129077072): B-cell linker protein [K07371]
  VIM (129086544): vimentin [K07606]
  B2M (129063934): beta-2-microglobulin [K08055]
  PDIA3 (129064295): protein disulfide-isomerase A3 [K08056; EC 5.3.4.1]
  CALR (129062532): calreticulin [K08057]
  TAPBP (129067369): TAP binding protein (tapasin) [K08058]
  129062822: cytochrome c [K08738]
  129082218: cytochrome c [K08738]
  129083450: cytochrome c [K08738]
  129084433: cytochrome c [K08738]
  RELB (129082745): transcription factor RelB isoform X1 [K09253]
  RUNX3 (129068988): runt-related transcription factor 3 [K09279]
  E2F2 (129068981): transcription factor E2F2 [K09389]
  IRF7 (129073150): interferon regulatory factor 7 [K09447]
  TRAF5 (129062216): TNF receptor-associated factor 5 [K09849]
  DDB2 (129081434): DNA damage-binding protein 2 [K10140]
  CCND2 (129074231): G1/S-specific cyclin-D2 [K10151]
  CCND3 (129067448): G1/S-specific cyclin-D3 isoform X1 [K10152]
  TLR2 (129061625): toll-like receptor 2 [K10159]
  NEDD4 (129064222): E3 ubiquitin-protein ligase NEDD4 isoform X1 [K10591; EC 2.3.2.26]
  129071919: T cell receptor alpha chain V region [K10784]
  129071926: T cell receptor alpha chain V region [K10784]
  SEM1 (129063442): 26S proteasome complex subunit SEM1 [K10881]
  JAK1 (129071023): tyrosine-protein kinase JAK1 [K11217; EC 2.7.10.2]
  JAK3 (129074836): tyrosine-protein kinase JAK3 [K11218; EC 2.7.10.2]
  TYK2 (129061567): non-receptor tyrosine-protein kinase TYK2 isoform X1 [K11219; EC 2.7.10.2]
  STAT1 (129065467): signal transducer and activator of transcription 1-alpha/beta isoform X1 [K11220]
  STAT2 (129075775): signal transducer and activator of transcription 2 [K11221]
  SIN3A (129064243): paired amphipathic helix protein Sin3a [K11644]
  129073208: ubiquitin carboxyl-terminal hydrolase 7 [K11838; EC 3.4.19.12]
  129083299: ubiquitin carboxyl-terminal hydrolase 7-like [K11838; EC 3.4.19.12]
  TNFAIP3 (129067803): tumor necrosis factor alpha-induced protein 3 isoform X1 [K11859; EC 3.4.19.12]
  ISG15 (129078718): ubiquitin cross-reactive protein [K12159]
  RIGI (129078222): antiviral innate immune response receptor RIG-I [K12646; EC 5.6.2.6]
  MAVS (129070825): mitochondrial antiviral-signaling protein isoform X1 [K12648]
  CXCL10 (129083964): C-X-C motif chemokine 10 [K12671]
  BAK1 (129066993): bcl-2 homologous antagonist/killer [K14021]
  129085425: 2'-5'-oligoadenylate synthetase [K14216; EC 2.7.7.84]
  OAS1 (129087190): LOW QUALITY PROTEIN: 2'-5'-oligoadenylate synthase 1 [K14216; EC 2.7.7.84]
  OAS3 (129087369): 2'-5'-oligoadenylate synthase 3 [K14216; EC 2.7.7.84]
  OAS2 (129087432): 2'-5'-oligoadenylate synthase 2 [K14216; EC 2.7.7.84]
  EIF2AK2 (129066240): interferon-induced, double-stranded RNA-activated protein kinase [K16195; EC 2.7.11.1]
  BCL2L11 (129072137): bcl-2-like protein 11 isoform X1 [K16341]
  E2F1 (129070474): transcription factor E2F1 [K17454]
  SAP30L (129066522): histone deacetylase complex subunit SAP30 [K19202]
  SAP30 (129072555): histone deacetylase complex subunit SAP30 [K19202]
  TAPBPL (129071420): tapasin-related protein [K28445]
